One subsystem of 2608404.3 (emmamglass/ProbioticsAndWomensHealth), a genome-scale metabolic model of Prevotella vespertina: 23 reactions and 24 genes.
The model file names no subsystems; reactions are grouped by the subsystem or pathway that their identifiers have in BiGG, VMH, KEGG or MetaCyc, so a group may be only a fragment of its pathway.
The model names genes by KEGG entries, such as pmz:HMPREF0659_A5992. These are probably homologs, not this organism's own genes.

- L-Cystine + H2O ⇌ Thiocysteine + NH3 + Pyruvate in the cytosol. L-Cystine L-Cysteine-Lyase (Deaminating) (EC 4.4.1.1, 4.4.1.8), encoded by pmz:HMPREF0659_A5992.
- (2R)-2-azaniumyl-4-{[(2R)-2-azaniumyl-2-carboxylatoethyl]sulfanyl}butanoate + H2O → Homocysteine + NH3 + Pyruvate in the cytosol. Beta-cystathionase (EC 4.4.1.8), encoded by pmz:HMPREF0659_A5992.
- Homocysteine + 5-Methyltetrahydrofolate ⇌ L-Methionine + Tetrahydrofolate in the cytosol. 5-Methyltetrahydrofolate:L-homocysteine S-methyltransferase (EC 2.1.1.13), encoded by pmz:HMPREF0659_A6783 or parc:CI960_12965 or daa:AKL17_2636.
- 4-methylthio 2-oxobutyrate + L-Glutamate ⇌ 2-Oxoglutarate + L-Methionine in the cytosol. 2-keto-4-methylthiobutyrate transamination (EC 2.6.1.5, 2.6.1.57), encoded by mdv:C5Q96_00430.
- L-Cysteate + 2-Oxoglutarate ⇌ 3-Sulfopyruvate + L-Glutamate in the cytosol. L-Cysteate:2-oxoglutarate aminotransferase (EC 2.6.1.1), encoded by pmz:HMPREF0659_A6793 or pfus:ADJ77_04310.
- 3-Sulfinoalanine + 2-Oxoglutarate ⇌ 3-Sulfinopyruvate + L-Glutamate in the cytosol. 3-Sulfino-L-Alanine:2-Oxoglutarate Aminotransferase (EC 2.6.1.1), encoded by pmz:HMPREF0659_A6793 or pfus:ADJ77_04310.
- Mercaptopyruvate + L-Glutamate ⇌ 2-Oxoglutarate + L-Cysteine in the cytosol. CGT (EC 2.6.1.1, 2.6.1.3), encoded by pmz:HMPREF0659_A6793 or pfus:ADJ77_04310.
- H2O + L-Cysteine → H2S + NH3 + Pyruvate + H+ in the cytosol. L-Cysteine Hydrogen-Sulfide-Lyase (Deaminating; Pyruvate-Forming) (EC 4.1.99.1, 4.4.1.1, 4.4.1.28), encoded by pmz:HMPREF0659_A5992 or mvu:Metvu_0638.
- O-Acetyl-L-homoserine + H2S → Acetate + Homocysteine in the cytosol. O-Acetyl-L-Homoserine:Hydrogen Sulfide S-(3-Amino-3-Carboxypropyl)Transferase (EC 2.5.1.49, 4.2.99.10), encoded by pmz:HMPREF0659_A5993.
- H2S + O-Acetyl-L-serine → Acetate + L-Cysteine in the cytosol. Cysteine Synthase (EC 2.5.1.47, 2.5.1.65), encoded by pfla:Pflav_073950 or pmz:HMPREF0659_A6111.
- (2R)-3-Sulfolactate + NAD ⇌ NADH + H+ + 3-Sulfopyruvate in the cytosol. (R)-2-hydroxyacid:NAD+ oxidoreductase (EC 1.1.1.272, 1.1.1.337), encoded by pdn:HMPREF9137_0880.
- H2O + L-Methionine + trdox ⇌ L-Methionine S-oxide + trdrd in the cytosol. L-methionine:oxidized-thioredoxin S-oxidoreductase (EC 1.8.4.13, 1.8.4.14), encoded by pje:CRM71_05850.
- H2O + ATP + L-Methionine → Phosphate + PPi + S-Adenosyl-L-methionine + H+ in the cytosol. Methionine Adenosyltransferase (EC 2.5.1.6), encoded by pje:CRM71_07735.
- DNA cytosine + S-Adenosyl-L-methionine ⇌ DNA 5-methylcytosine + S-Adenosyl-homocysteine + H+ in the cytosol. DNA (cytosine-5-)-methyltransferase (EC 2.1.1.37), encoded by ank:AnaeK_3948 or tsu:Tresu_1987 or bbd:Belba_2688.
- H2O + S-Adenosyl-homocysteine ⇌ S-Ribosylhomocysteine + Adenine in the cytosol. S-Adenosyl-L-homocysteine homocysteinylribohydrolase (EC 3.2.2.9), encoded by pfus:ADJ77_07765.
- methylthioribose-1-phosphate + Adenine → 5-Methylthioadenosine + Phosphate in the cytosol. S-Methyl-5'-Thioadenosine:Phosphate S-Methyl-5-Thio-Alpha-D-Ribosyl-Transferase (EC 2.4.2.28), encoded by thef:E1B22_09150.
- H2O + 5-Methylthioadenosine ⇌ 5-Methylthio-D-ribose + Adenine in the cytosol. 5'-methylthioadenosine nucleosidase (EC 3.2.2.16, 3.2.2.9), encoded by pfus:ADJ77_07765.
- S-Ribosylhomocysteine → N-(3-Oxododecanoyl)homoserine lactone + Homocysteine in the cytosol. S-(5-deoxy-D-ribos-5-yl)-L-homocysteine homocysteine-lyase[(4S)-4,5-dihydroxypentan-2,3-dione-forming] (EC 4.4.1.21), encoded by pje:CRM71_13110.
- H2O + L-Methionine → 2-Oxobutyrate + MTTL + NH3 in the cytosol. L-Methionine methanethiol-lyase (deaminating) (EC 4.4.1.11), encoded by cbi:CLJ_B0032.
- Acetyl-CoA + L-Serine ⇌ CoA + O-Acetyl-L-serine in the cytosol. Serine Acetyltransferase (EC 2.3.1.30), encoded by pdn:HMPREF9137_1236.
- Succinyl-CoA + L-Homoserine → O-Succinyl-L-homoserine + CoA in the cytosol. Homoserine O-Succinyltransferase (EC 2.3.1.46), encoded by pmz:HMPREF0659_A6590.
- Acetyl-CoA + L-Homoserine → CoA + O-Acetyl-L-homoserine in the cytosol. Acetyl-CoA:L-homoserine O-acetyltransferase (EC 2.3.1.31), encoded by pmz:HMPREF0659_A6590.
- L-Serine ⇌ Dehydroalanine + H2O in the cytosol. L-Serine hydro-lyase (deaminating) (EC 4.3.1.17), encoded by pmz:HMPREF0659_A5807.

Genes: pmz:HMPREF0659_A5992, mvu:Metvu_0638, thef:E1B22_09150, ank:AnaeK_3948, tsu:Tresu_1987, bbd:Belba_2688, mdv:C5Q96_00430, pmz:HMPREF0659_A5993, pje:CRM71_05850, pdn:HMPREF9137_1236, pje:CRM71_07735, pfla:Pflav_073950, pmz:HMPREF0659_A6111, pmz:HMPREF0659_A6793, pfus:ADJ77_04310, cbi:CLJ_B0032, pdn:HMPREF9137_0880, pmz:HMPREF0659_A6590, pmz:HMPREF0659_A6783, parc:CI960_12965, daa:AKL17_2636, pfus:ADJ77_07765, pmz:HMPREF0659_A5807, pje:CRM71_13110

Subsystem: Cysteine and methionine metabolism